# Mismatch repair - Planococcus kocurii
KEGG pathway pku03430
Organism: Planococcus kocurii (Prokaryotes > Bacteria > Bacilli > Planococcus)
Derived from the reference map by orthology, which does not show that the pathway is active here.
Class: Genetic Information Processing > Replication and repair

DNA mismatch repair (MMR) is a highly conserved biological pathway that plays a key role in maintaining genomic stability. MMR corrects DNA mismatches generated during DNA replication, thereby preventing mutations from becoming permanent in dividing cells. MMR also suppresses homologous recombination and was recently shown to play a role in DNA damage signaling. Defects in MMR are associated with genome-wide instability, predisposition to certain types of cancer including HNPCC, resistance to certain chemotherapeutic agents, and abnormalities in meiosis and sterility in mammalian systems. The Escherichia coli MMR pathway has been extensively studied and is well characterized. In E. coli, the mismatch-activated MutS-MutL-ATP complex licenses MutH to incise the nearest unmethylated GATC sequence. UvrD and an exonuclease generate a gap. This gap is filled by pol III and DNA ligase. The GATC sites are then methylated by Dam. Several human MMR proteins have been identified based on their homology to E. coli MMR proteins. These include human homologs of MutS and MutL. Although E. coli MutS and MutL proteins are homodimers, human MutS and MutL homologs are heterodimers. The role of hemimethylated dGATC sites as a signal for strand discrimination is not conserved from E. coli to human. Human MMR is presumed to be nick-directed in vivo, and is thought to discriminate daughter and template strands using a strand-specific nick.

Genes:
  AUO94_06430: DNA mismatch repair protein MutS [K03555]
  AUO94_10325: recombination and DNA strand exchange inhibitor protein [K07456]
  AUO94_06435: DNA mismatch repair protein MutL [K03572]
  AUO94_12515: ATP-dependent DNA helicase PcrA [K03657; EC 5.6.2.4]
  AUO94_02905: DNA helicase UvrD [K03657; EC 5.6.2.4]
  AUO94_09330: exodeoxyribonuclease VII large subunit [K03601; EC 3.1.11.6]
  AUO94_09325: exodeoxyribonuclease VII small subunit [K03602; EC 3.1.11.6]
  AUO94_09940: single-stranded-DNA-specific exonuclease RecJ [K07462; EC 3.1.-.-]
  AUO94_03705: hypothetical protein [K03111]
  AUO94_00340: single-stranded DNA-binding protein [K03111]
  AUO94_10555: DNA polymerase III subunit alpha [K02337; EC 2.7.7.7]
  polC (AUO94_06270): DNA polymerase III subunit alpha [K03763; EC 2.7.7.7]
  AUO94_00245: DNA polymerase III subunit beta [K02338; EC 2.7.7.7]
  AUO94_00130: DNA polymerase III subunit gamma/tau [K02343; EC 2.7.7.7]
  AUO94_09745: DNA polymerase III subunit delta [K02340; EC 2.7.7.7]
  AUO94_16910: DNA polymerase III subunit delta' [K02341; EC 2.7.7.7]
  AUO94_04920: DNA polymerase III subunit epsilon [K02342; EC 2.7.7.7]
  ligA (AUO94_12510): DNA ligase (NAD(+)) LigA [K01972; EC 6.5.1.2]
